MapMan bin: Lipid metabolism > lipid degradation > fatty acid degradation > core beta-oxidation > multifunctional enzyme (MFP)
Species: Oryza sativa ssp. japonica
Database: MapMan bin assignment (PLAZA 5.0)
Identifier: 5.7.3.2.2
Parent bin: Lipid metabolism > lipid degradation > fatty acid degradation > core beta-oxidation

Genes assigned to this bin (4):
LOC4328997, LOC4337848, LOC4338541, LOC4326503
